Organism: Pestalotiopsis fici W106-1. Proteins placed by automatic annotation (unreviewed entries).

Other members. Genes: PFICI_12093 (W3WV28), PFICI_09036 (W3WZ92)

Pathway: selenocysteinyl-tRNA(Sec) biosynthesis (aminoacyl-trna biosynthesis) in Pestalotiopsis fici W106-1.
